Organism: Anthoceros agrestis
Source: MapMan bin assignment (PLAZA 5.0)

Genes assigned to this bin (1):
- AagrBONN_evm.TU.Sc2ySwM_344.1818

MapMan bin: Nucleotide metabolism > pyrimidines > phosphotransfers > plastidial UMP kinase (PUMPKIN)
Identifier: 6.2.3.2
Parent bin: Nucleotide metabolism > pyrimidines > phosphotransfers
